A KEGG organism pathway
Organism: Microbacterium oxydans (Prokaryotes > Bacteria > Actinomycetota > Microbacterium)
Genes are placed on KEGG's reference pathway by orthology. The organism may not use every step.

[Genes]
  secY (CVS54_02992): Protein translocase subunit SecY [K03076]
  secE (CVS54_02938): Protein translocase subunit SecE [K03073]
  secG (CVS54_01554): putative protein-export membrane protein SecG [K03075]
  CVS54_01835: hypothetical protein [K03072]
  CVS54_01836: hypothetical protein [K03074]
  CVS54_01834: hypothetical protein [K03210]
  misCB (CVS54_03113): Membrane protein insertase MisCB [K03217]
  yidC (CVS54_03830): Membrane protein insertase YidC [K03217]
  secA (CVS54_02326): Protein translocase subunit SecA [K03070; EC 7.4.2.8]
  ffh (CVS54_02025): Signal recognition particle protein [K03106; EC 3.6.5.4]
  CVS54_02888: Bacteria_small_SRP [K01983]
  ftsY (CVS54_02030): Signal recognition particle receptor FtsY [K03110]
  tatA (CVS54_01915): Sec-independent protein translocase protein TatA [K03116]
  tatB (CVS54_02452): Sec-independent protein translocase protein TatB [K03117]
  tatC (CVS54_01914): Sec-independent protein translocase protein TatC [K03118]
  lepB (CVS54_02009): Signal peptidase I [K03100; EC 3.4.21.89]
  lspA_1 (CVS54_01496): Lipoprotein signal peptidase [K03101; EC 3.4.23.36]
  lspA_2 (CVS54_03364): Lipoprotein signal peptidase [K03101; EC 3.4.23.36]
  sipW (CVS54_02924): Signal peptidase I W [K13280; EC 3.4.21.89]

This pathway is Protein export - Microbacterium oxydans.
KEGG pathway moy03060
Class: Genetic Information Processing > Folding, sorting and degradation
